S-adenosyl-L-methionine biosynthesis in Sinorhizobium mexicanum

Class: Amino-acid biosynthesis. Proteins placed by automatic annotation (unreviewed entries).

Other members. Genes: FKV68_02480 (A0A859QI66)
